One subsystem of AGORA2 Clostridium innocuum I46, a genome-scale metabolic model of Clostridium innocuum I46, version 2.01: 11 reactions and 12 genes.

1. ATP phosphoribosyltransferase, EC 2.4.2.17
   ATP + 5-Phospho-alpha-D-ribose 1-diphosphate => Diphosphate + 1-(5-Phosphoribosyl)-ATP  (cytosol)
   Genes: Clostridium_innocuum_I46__.RAST.CDS.2228 or (unknown gene and Clostridium_innocuum_I46__.RAST.CDS.2229)

2. phosphoribosyl-ATP pyrophosphatase, EC 3.6.1.31
   H2O + 1-(5-Phosphoribosyl)-ATP => H+ + Diphosphate + 1-(5-Phosphoribosyl)-AMP  (cytosol)
   Genes: Clostridium_innocuum_I46__.RAST.CDS.2220 and (Clostridium_innocuum_I46__.RAST.CDS.2220 or Clostridium_innocuum_I46__.RAST.CDS.2221)

3. phosphoribosyl-AMP cyclohydrolase, EC 3.5.4.19
   H2O + 1-(5-Phosphoribosyl)-AMP => 1-(5-Phosphoribosyl)-5-[(5-phosphoribosylamino)methylideneamino]imidazole-4-carboxamide  (cytosol)
   Genes: Clostridium_innocuum_I46__.RAST.CDS.2220 and (Clostridium_innocuum_I46__.RAST.CDS.2220 or Clostridium_innocuum_I46__.RAST.CDS.2221)

4. 1-(5-phosphoribosyl)-5-[(5-phosphoribosylamino)methylideneamino)imidazole-4-carboxamide isomerase, EC 5.3.1.16
   1-(5-Phosphoribosyl)-5-[(5-phosphoribosylamino)methylideneamino]imidazole-4-carboxamide <=> 5-[(5-phospho-1-deoxyribulos-1-ylamino)methylideneamino]-1-(5-phosphoribosyl)imidazole-4-carboxamide  (cytosol)
   Genes: Clostridium_innocuum_I46__.RAST.CDS.2223

5. Imidazole-glycerol-3-phosphate synthase, EC 2.4.2.-
   L-glutamine + 5-[(5-phospho-1-deoxyribulos-1-ylamino)methylideneamino]-1-(5-phosphoribosyl)imidazole-4-carboxamide => 5-Amino-1-(5-Phospho-D-ribosyl)imidazole-4-carboxamide + D-erythro-1-(Imidazol-4-yl)glycerol 3-phosphate + L-glutamate + H+  (cytosol)
   Genes: Clostridium_innocuum_I46__.RAST.CDS.2224 and Clostridium_innocuum_I46__.RAST.CDS.2222

6. imidazoleglycerol-phosphate dehydratase, EC 4.2.1.19
   D-erythro-1-(Imidazol-4-yl)glycerol 3-phosphate => H2O + 3-(Imidazol-4-yl)-2-oxopropyl phosphate  (cytosol)
   Genes: Clostridium_innocuum_I46__.RAST.CDS.2225

7. Histidinol-phosphate aminotransferase (EC 2.6.1.9)
   2-Oxoglutarate + L-Histidinol phosphate <=> L-glutamate + 3-(Imidazol-4-yl)-2-oxopropyl phosphate  (cytosol)
   Genes: unknown gene and Clostridium_innocuum_I46__.RAST.CDS.2226

8. histidinol-phosphatase, EC 3.1.3.15
   H2O + L-Histidinol phosphate => L-Histidinol + phosphate  (cytosol)
   Genes: Clostridium_innocuum_I46__.RAST.CDS.1607

9. L-histidinol:NAD+ oxidoreductase
   L-Histidinol + NAD+ <=> H+ + L-Histidinal + NADH  (cytosol)
   Genes: Clostridium_innocuum_I46__.RAST.CDS.2227

10. L-histidinal:NAD+ oxidoreductase
   H2O + L-Histidinal + NAD+ => 2 H+ + L-histidine + NADH  (cytosol)
   Genes: Clostridium_innocuum_I46__.RAST.CDS.2227

11. Imidazole Acetaldeyde Dehydrogenase, EC 1.2.1.3
   H2O + imidazole-4-acetaldehyde + NAD+ => 2 H+ + imidazol-4-ylacetate + NADH  (cytosol)
   Genes: Clostridium_innocuum_I46__.RAST.CDS.1889

Genes: Clostridium_innocuum_I46__.RAST.CDS.2228, Clostridium_innocuum_I46__.RAST.CDS.2229, Clostridium_innocuum_I46__.RAST.CDS.2227, Clostridium_innocuum_I46__.RAST.CDS.1607, Clostridium_innocuum_I46__.RAST.CDS.2226, Clostridium_innocuum_I46__.RAST.CDS.2224, Clostridium_innocuum_I46__.RAST.CDS.2222, Clostridium_innocuum_I46__.RAST.CDS.2225, Clostridium_innocuum_I46__.RAST.CDS.1889, Clostridium_innocuum_I46__.RAST.CDS.2220, Clostridium_innocuum_I46__.RAST.CDS.2221, Clostridium_innocuum_I46__.RAST.CDS.2223

Subsystem: Histidine metabolism